Pentose phosphate pathway in Sphingomonas changbaiensis NBRC 104936

Class: Carbohydrate degradation. Proteins placed by automatic annotation (unreviewed entries).

Sub-pathway: D-glyceraldehyde 3-phosphate and beta-D-fructose 6-phosphate from D-ribose 5-phosphate and D-xylulose 5-phosphate (non-oxidative stage)
Step 2 of 3: transaldolase (EC 2.2.1.2). Genes: tal (SCH01S_06_00030, A0A0E9MKS2)
  D-sedoheptulose 7-phosphate + D-glyceraldehyde 3-phosphate = D-erythrose 4-phosphate + beta-D-fructose 6-phosphate [RHEA:17053]

Sub-pathway: D-ribulose 5-phosphate from D-glucose 6-phosphate (oxidative stage)
Step 1 of 3: glucose-6-phosphate dehydrogenase (NADP(+)) (EC 1.1.1.49); glucose-6-phosphate dehydrogenase [NAD(P)(+)] (EC 1.1.1.363). Genes: zwf (SCH01S_10_00070, A0A0E9MK62)
  D-glucose 6-phosphate + NADP(+) = 6-phospho-D-glucono-1,5-lactone + NADPH + H(+) [RHEA:15841]
